Glycerophospholipid metabolism in Mobilicoccus pelagius NBRC 104925

Class: Membrane lipid metabolism. Proteins placed by automatic annotation (unreviewed entries).

Member: glycerol-3-phosphate dehydrogenase [NAD(P)(+)] (EC 1.1.1.94); glycerol-3-phosphate dehydrogenase (NAD(+)) (EC 1.1.1.8). Genes: gpsA (MOPEL_007_00850, H5UNG1)
  sn-glycerol 3-phosphate + NAD(+) = dihydroxyacetone phosphate + NADH + H(+) [RHEA:11092]
  sn-glycerol 3-phosphate + NADP(+) = dihydroxyacetone phosphate + NADPH + H(+) [RHEA:11096]
